Organism: Tarenaya hassleriana
Source: MapMan bin assignment (PLAZA 5.0)

Genes assigned to this bin (9):
THA.LOC104799526, THA.LOC104799566, THA.LOC104801422, THA.LOC104801820, THA.LOC104804393, THA.LOC104812417, THA.LOC104813589, THA.LOC104819320, THA.LOC104827417

MapMan bin: Solute transport > channels > CorA family > metal cation transporter (MRS/MGT)
Identifier: 24.3.3.1
Parent bin: Solute transport > channels > CorA family
